7,8-dihydroneopterin triphosphate biosynthesis in Streptomyces gardneri

Class: Cofactor biosynthesis. Proteins placed by automatic annotation (unreviewed entries).

Sub-pathway: 7,8-dihydroneopterin triphosphate from GTP
Step 1 of 1: GTP cyclohydrolase I (EC 3.5.4.16). Genes: folE (SGA01_62330, A0A4Y3RU94)
  GTP + H2O = 7,8-dihydroneopterin 3'-triphosphate + formate + H(+) [RHEA:17473]
